Path2Models BMID000000141403: Pentose phosphate pathway
Organism: Burkholderia ambifaria (strain MC40-6)
27 reactions and 57 genes.
The model assigns no subsystems; reactions are grouped by the KEGG pathway of their KEGG reaction, so a group may be only a fragment of its pathway. Arrows are two-way because the pipeline did not curate directions.

reaction | equation | compartment | EC | gene rule | PMID
D-fructose-1,6-bisphosphate D-glyceraldehyde-3-phosphate-lyase (glycerone-phosphate-forming) | D-fructofuranose 1,6-bisphosphate(4-) <=> D-glyceraldehyde 3-phosphate + glycerone phosphate | intracellular | 4.1.2.13 | BamMC406_2546 or MetaCyc_GH38_5153_MONOMER or MetaCyc_GH38_2616_MONOMER | -
2-dehydro-3-deoxy-D-gluconate-6-phosphate D-glyceraldehyde-3-phosphate-lyase | pyruvate + D-glyceraldehyde 3-phosphate <=> 2-dehydro-3-deoxy-6-phosphonato-D-gluconate(3-) | intracellular | 4.1.2.-, 4.1.2.14 | BamMC406_0582 or MetaCyc_GH38_603_MONOMER | -
ATP:2-dehydro-3-deoxy-D-gluconate 6-phosphotransferase | H(+) + 2-dehydro-3-deoxy-6-phosphonato-D-gluconate(3-) + ADP <=> ATP + 2-dehydro-3-deoxy-D-gluconate | intracellular | 2.7.1.45 | BamMC406_1654 or BamMC406_1694 | -
6-Phospho-D-gluconate hydro-lyase(2-dehydro-3-deoxy-6-phospho-D-gluconate-forming) | H2O + 2-dehydro-3-deoxy-6-phosphonato-D-gluconate(3-) <=> 6-phosphonatooxy-D-gluconate | intracellular | 4.2.1.12 | BamMC406_0581 or MetaCyc_GH38_602_MONOMER | -
6-phospho-D-gluconate:NADP+ 2-oxidoreductase (decarboxylating) | CO(2) + D-ribulose 5-phosphate(2-) + NADPH <=> 6-phosphonatooxy-D-gluconate + NADP(+) | intracellular | 1.1.1.-, 1.1.1.44 | BamMC406_3801 or MetaCyc_GH38_5712_MONOMER or MetaCyc_GH38_240_MONOMER or MetaCyc_GH38_3877_MONOMER | -
6-Phospho-D-glucono-1,5-lactone lactonohydrolase | H2O + 6-O-phosphono-D-glucono-1,5-lactone <=> H(+) + 6-phosphonatooxy-D-gluconate | intracellular | 3.1.1.31 | BamMC406_0838 or BamMC406_2099 or BamMC406_2241 or BamMC406_5886 or MetaCyc_GH38_862_MONOMER or MetaCyc_GH38_5974_MONOMER or MetaCyc_GH38_2158_MONOMER or MetaCyc_GH38_2307_MONOMER | -
ATP:D-Gluconate 6-phosphotransferase | H(+) + 6-phosphonatooxy-D-gluconate + ADP <=> ATP + D-gluconate | intracellular | 2.7.1.12 | BamMC406_0584 or MetaCyc_GH38_605_MONOMER | -
D-Gluconate:(acceptor) 2-oxidoreductase | H(+) + D-gluconate + FAD <=> H(+) + FADH2 + 2-dehydro-D-gluconate | intracellular | 1.1.99.3 | BamMC406_4119 or BamMC406_4120 or BamMC406_1652 | -
D-gluconate:NADP+ 2-oxidoreductase | H(+) + 2-dehydro-D-gluconate + NADPH <=> D-gluconate + NADP(+) | intracellular | 1.1.1.215 | BamMC406_1652 or BamMC406_4119 or BamMC406_4120 or MetaCyc_GH38_1697_MONOMER | -
D-Glucono-1,5-lactone lactonohydrolase | H2O + D-glucono-1,5-lactone <=> H(+) + D-gluconate | intracellular | 3.1.1.17 | - | -
D-glucose-6-phosphate:NADP+ 1-oxidoreductase | H(+) + 6-O-phosphono-D-glucono-1,5-lactone + NADPH <=> NADP(+) + beta-D-glucose 6-phosphate(2-) | intracellular | 1.1.1.49 | BamMC406_0839 or BamMC406_5293 or MetaCyc_GH38_5376_MONOMER or MetaCyc_GH38_863_MONOMER | -
alpha-D-Glucose 6-phosphate ketol-isomerase | alpha-D-glucose 6-phosphate(2-) <=> beta-D-glucose 6-phosphate(2-) | intracellular | 5.1.3.15, 5.3.1.9 | BamMC406_1835 | -
beta-D-Glucose:NADP+ 1-oxoreductase | H(+) + D-glucono-1,5-lactone + NADPH <=> beta-D-glucose + NADP(+) | intracellular | 1.1.1.119, 1.1.1.47 | MetaCyc_GH38_2257_MONOMER | -
Sedoheptulose-7-phosphate:D-glyceraldehyde-3-phosphate glycolaldehyde transferase | sedoheptulose 7-phosphate(2-) + D-glyceraldehyde 3-phosphate <=> D-xylulose 5-phosphate(2-) + D-ribose 5-phosphate | intracellular | 2.2.1.1 | BamMC406_0562 or BamMC406_2287 or BamMC406_2288 or BamMC406_4663 or BamMC406_4664 or BamMC406_4930 or BamMC406_4931 or MetaCyc_GH38_583_MONOMER | -
ATP:D-ribose-5-phosphate diphosphotransferase | H(+) + AMP + 5-phosphoribosyl diphosphate <=> ATP + D-ribose 5-phosphate | intracellular | 2.7.6.1 | BamMC406_2720 or MetaCyc_GH38_2792_MONOMER | -
ATP:D-ribose 5-phosphotransferase | H(+) + ADP + D-ribose 5-phosphate <=> ATP + beta-D-ribose | intracellular | 2.7.1.15 | BamMC406_1383 or BamMC406_1526 | -
D-ribose-5-phosphate aldose-ketose-isomerase | D-ribulose 5-phosphate(2-) <=> D-ribose 5-phosphate | intracellular | 5.3.1.20, 5.3.1.6 | BamMC406_1471 or MetaCyc_GH38_1514_MONOMER | -
D-Ribose 1,5-phosphomutase | alpha-D-ribose 1-phosphate(2-) <=> D-ribose 5-phosphate | intracellular | 5.4.2.2, 5.4.2.7 | BamMC406_0783 | -
D-Ribulose-5-phosphate 3-epimerase | D-xylulose 5-phosphate(2-) <=> D-ribulose 5-phosphate(2-) | intracellular | 5.1.3.1 | BamMC406_0465 or MetaCyc_GH38_480_MONOMER | -
D-Fructose 6-phosphate:D-glyceraldehyde-3-phosphate glycolaldehyde transferase | D-xylulose 5-phosphate(2-) + D-erythrose 4-phosphate(2-) <=> D-glyceraldehyde 3-phosphate + beta-D-fructofuranose 6-phosphate(2-) | intracellular | 2.2.1.1 | BamMC406_0562 or BamMC406_2287 or BamMC406_2288 or BamMC406_4663 or BamMC406_4664 or BamMC406_4930 or BamMC406_4931 or MetaCyc_GH38_583_MONOMER | -
sedoheptulose-7-phosphate:D-glyceraldehyde-3-phosphate glyceronetransferase | D-erythrose 4-phosphate(2-) + beta-D-fructofuranose 6-phosphate(2-) <=> sedoheptulose 7-phosphate(2-) + D-glyceraldehyde 3-phosphate | intracellular | 2.2.1.2 | BamMC406_2254 or MetaCyc_GH38_2320_MONOMER | -
ATP:D-fructose-6-phosphate 1-phosphotransferase | H(+) + D-fructofuranose 1,6-bisphosphate(4-) + ADP <=> ATP + beta-D-fructofuranose 6-phosphate(2-) | intracellular | 2.7.1.11 | BamMC406_6213 or BamMC406_0889 or MetaCyc_GH38_6301_MONOMER | -
D-Fructose-1,6-bisphosphate 1-phosphohydrolase | H2O + D-fructofuranose 1,6-bisphosphate(4-) <=> beta-D-fructofuranose 6-phosphate(2-) + phosphate | intracellular | 3.1.3.11 | BamMC406_0889 or BamMC406_6213 or MetaCyc_GH38_919_MONOMER | -
alpha-D-Glucose 6-phosphate ketol-isomerase | beta-D-fructofuranose 6-phosphate(2-) <=> alpha-D-glucose 6-phosphate(2-) | intracellular | 5.3.1.9 | BamMC406_1835 or MetaCyc_GH38_1881_MONOMER | -
ADP:D-fructose-6-phosphate 1-phosphotransferase | H(+) + AMP + D-fructofuranose 1,6-bisphosphate(4-) <=> ADP + beta-D-fructofuranose 6-phosphate(2-) | intracellular | 2.7.1.146 | BamMC406_0889 or BamMC406_6213 | -
R02750 | H(+) + 2-deoxy-D-ribofuranose 5-phosphate(2-) + ADP <=> ATP + Deoxyribose | intracellular | 2.7.1.15 | BamMC406_1383 or BamMC406_1526 | -
ATP:(R)-glycerate 2-phosphotransferase | H(+) + 2-phospho-D-glycerate + ADP <=> D-glycerate + ATP | intracellular | 2.7.1.165, 2.7.1.31 | - | -